One subsystem of EMBL GEMs Salisaeta longa DSM 21114, a genome-scale metabolic model of Salisaeta longa DSM 21114: 64 reactions and 49 genes.
The model file names no subsystems; reactions are grouped by the subsystem or pathway that their identifiers have in BiGG, VMH, KEGG or MetaCyc, so a group may be only a fragment of its pathway.

- D-Ribulose 5-phosphate ⇌ D-Arabinose 5-phosphate in the cytosol. Arabinose-5-phosphate isomerase (EC 5.3.1.13), encoded by WP_022836796.1 or WP_028566971.1.
- N-acetylmuramate 6-phosphate + H2O → N-Acetyl-D-glucosamine 6-phosphate + D-Lactate in the cytosol. N-acetylmuramate 6-phosphate hydrolase (EC 4.2.1.126), encoded by WP_022836239.1.
- N-Acetyl-D-glucosamine 6-phosphate + H2O → Acetate + D-Glucosamine 6-phosphate in the cytosol. N-acetylglucosamine-6-phosphate deacetylase (EC 3.5.1.25), no gene assigned.
- H2O + NADP+ + Propanal → 2 H+ + NADPH + Propionate (n-C3:0) in the cytosol. Aldehyde dehydrogenase (propanal, NADP), encoded by WP_022835692.1.
- ATP + CoA + Propionate (n-C3:0) → ADP + Phosphate + Propanoyl-CoA in the cytosol. Acetate-CoA ligase (ADP-forming) (EC 6.2.1.13), encoded by WP_022835199.1.
- 2-Oxobutanoate + CoA + Ferredoxin (oxidized form 4:2) ⇌ CO2 + H+ + Propanoyl-CoA + Ferredoxin (reduced form 4:2) in the cytosol. Pyruvate synthase, no gene assigned.
- Butanal + H2O + Ferredoxin (oxidized form 4:2) ⇌ Butyrate (n-C4:0) + 3 H+ + Ferredoxin (reduced form 4:2) in the cytosol. Butyraldehyde:ferredoxin oxidoreductase, no gene assigned.
- 4-Methyl-2-oxopentanoate + CoA + Ferredoxin (oxidized form 4:2) ⇌ CO2 + H+ + Isovaleryl-CoA + Ferredoxin (reduced form 4:2) in the cytosol. 4-methyl-2-oxopentaoate dehydrogenase (ferredoxin), no gene assigned.
- (S)-3-Methyl-2-oxopentanoate + CoA + Ferredoxin (oxidized form 4:2) ⇌ CO2 + H+ + 2-Methylbutanoyl-CoA + Ferredoxin (reduced form 4:2) in the cytosol. 3-methyl-2-oxopentanoate dehydrogenase (ferredoxin), no gene assigned.
- Succinyl-CoA + 3-Methylbutanoic acid ⇌ Succinate + Isovaleryl-CoA in the cytosol. 3-oxoacid CoA-transferase (Succinyl-CoA: 3-methylbutanoate), no gene assigned.
- Butanal + H2O + NAD+ → Butyrate (n-C4:0) + 2 H+ + NADH in the cytosol. Aldehyde dehydrogenase (butanal, NAD), encoded by WP_022836777.1.
- D Arabinose ⇌ D-Ribulose in the cytosol. L-fucose isomerase (EC 5.3.1.3), encoded by WP_028567192.1.
- L-Arginine + H2O → L-Citrulline + Ammonium in the cytosol. Arginine deiminase (EC 3.5.3.6), encoded by WP_022835972.1 or WP_022836485.1.
- H2O + Cyclic diguanosine monophosphate → H+ + 5-Phosphoguanylyl(3->5)guanosine in the cytosol. 3,5-cyclic-nucleotide phosphodiesterase, encoded by WP_022835935.1 or WP_022836351.1.
- 2,4-Dihydroxyhept-2-enedioate → Pyruvate + Succinic semialdehyde in the cytosol. 2,4-dihydroxyhept-2-ene-1,7-dioic acid aldolase (EC 4.1.2.52), no gene assigned.
- Alpha-D-Galactose 1-phosphate + H2O → D-Galactose + Phosphate in the periplasm. D-galactose 1-phosphatase (EC 3.1.3.94), encoded by WP_022836674.1.
- H2O + Melibiose → D-Galactose + D-Glucose in the cytosol. A-galactosidase (melibiose) (EC 3.2.1.22), encoded by WP_022835524.1 or WP_022836257.1.
- ATP + D-Galactose ⇌ ADP + Alpha-D-Galactose 1-phosphate + H+ in the cytosol. Galactokinase (EC 2.7.1.6), no gene assigned.
- Alpha-D-Galactose 1-phosphate + UDPglucose ⇌ D-Glucose 1-phosphate + UDPgalactose in the cytosol. UDPglucose--hexose-1-phosphate uridylyltransferase (EC 2.7.7.12), encoded by WP_051141234.1.
- D-Glucose 1-phosphate ⇌ D-Glucose 6-phosphate in the cytosol. Phosphoglucomutase (EC 5.4.2.5), encoded by WP_022834612.1 or WP_022835161.1 or WP_022835424.1 or WP_022835627.1.
- D-Glucose 6-phosphate + UDPglucose → H+ + Alpha,alpha'-Trehalose 6-phosphate + UDP in the cytosol. Alpha,alpha-trehalose-phosphate synthase (UDP-forming) (EC 2.4.1.15), encoded by WP_022836649.1.
- H2O + Alpha,alpha'-Trehalose 6-phosphate → D-Glucose 6-phosphate + D-Glucose in the cytosol. Trehalose-6-phosphate hydrolase (EC 3.2.1.93), encoded by WP_022835405.1.
- H2O + Alpha,alpha'-Trehalose 6-phosphate → Phosphate + Trehalose in the cytosol. Trehalose-phosphatase (EC 3.1.3.12), encoded by WP_022836648.1.
- Trehalose ⇌ Maltose in the cytosol. Maltose trehalose isomerase (EC 5.4.99.16), encoded by WP_022835311.1 or WP_040605730.1.
- Maltose + Maltotriose → D-Glucose + Maltotetraose in the cytosol. Amylomaltase (maltotriose) (EC 2.4.1.25), encoded by WP_084696190.1.
- Maltose + Maltotetraose → D-Glucose + Maltopentaose in the cytosol. Amylomaltase (maltotetraose) (EC 2.4.1.25), encoded by WP_084696190.1.
- Maltose + Maltopentaose → D-Glucose + Maltohexaose in the cytosol. Amylomaltase (maltopentaose) (EC 2.4.1.25), encoded by WP_084696190.1.
- Maltose + Maltohexaose → D-Glucose + Maltoheptaose in the cytosol. Amylomaltase (maltohexaose) (EC 2.4.1.25), encoded by WP_084696190.1.
- H2O + Maltoheptaose → D-Glucose + Maltohexaose in the cytosol. Maltodextrin glucosidase (maltoheptaose) (EC 3.2.1.20), encoded by WP_022835453.1 or WP_022835524.1 or WP_022836257.1.
- H2O + Maltohexaose → D-Glucose + Maltopentaose in the cytosol. Maltodextrin glucosidase (maltohexaose) (EC 3.2.1.20), encoded by WP_022835453.1 or WP_022835524.1 or WP_022836257.1.
- H2O + Maltopentaose → D-Glucose + Maltotetraose in the cytosol. Maltodextrin glucosidase (maltopentaose) (EC 3.2.1.74), encoded by WP_022835453.1 or WP_022835524.1 or WP_022836257.1.
- H2O + Maltotetraose → D-Glucose + Maltotriose in the cytosol. Maltodextrin glucosidase (maltotetraose), encoded by WP_022835453.1 or WP_022835524.1 or WP_022836257.1.
- H2O + Maltotriose → D-Glucose + Maltose in the cytosol. Maltodextrin glucosidase (maltotriose) (EC 3.2.1.20), encoded by WP_022835453.1 or WP_022835524.1 or WP_022836257.1.
- H2O + Trehalose → 2 D-Glucose in the cytosol. Alpha,alpha-trehalase (EC 3.2.1.28), encoded by WP_040605872.1.
- UDPglucose ⇌ UDPgalactose in the cytosol. UDPglucose 4-epimerase (EC 5.1.3.2), encoded by WP_022834791.1 or WP_022835717.1.
- Galactitol 1-phosphate + NAD+ ⇌ H+ + NADH + D-Tagatose 6-phosphate in the cytosol. Galactitol-1-phosphate dehydrogenase (EC 1.1.1.251, 1.1.1.), no gene assigned.
- ATP + D-Tagatose 6-phosphate → ADP + H+ + D-Tagatose 1,6-biphosphate in the cytosol. Phosphofructokinase (EC 2.7.1.56), encoded by WP_022836437.1.
- D-Tagatose 1,6-biphosphate ⇌ Dihydroxyacetone phosphate + Glyceraldehyde 3-phosphate in the cytosol. Tagatose-bisphosphate aldolase (EC 4.1.2.40), no gene assigned.
- Dihydroxyacetone phosphate + H2O → Dihydroxyacetone + Phosphate in the cytosol. Alkaline phosphatase (EC 3.1.3.2), encoded by WP_022834732.1.
- Glycerol 3-phosphate + NADP+ ⇌ Dihydroxyacetone phosphate + H+ + NADPH in the cytosol. Glycerol-3-phosphate dehydrogenase (NADP) (EC 1.1.1.94), encoded by WP_084696220.1.
- ATP + Glycerol → ADP + Glycerol 3-phosphate + H+ in the cytosol. Glycerol kinase (EC 2.7.1.30), encoded by WP_022834800.1.
- Myo-Inositol + NADP+ ⇌ H+ + NADPH + 2-Inosose in the cytosol. Ketoinositol reductase, encoded by WP_022836516.1.
- H2O + Lactose → D-Galactose + D-Glucose in the cytosol. B-galactosidase (EC 3.2.1.23), encoded by WP_022834865.1.
- H2O + Lactose → D-Galactose + D-Glucose in the periplasm. B-galactosidase (EC 3.2.1.23), encoded by WP_022834865.1.
- H2O + L-Lactaldehyde + NAD+ → 2 H+ + L-Lactate + NADH in the cytosol. Lactaldehyde dehydrogenase (EC 1.2.1.22), encoded by WP_022835692.1 or WP_022836777.1.
- H+ + L-Lactaldehyde + NADH ⇌ (S)-Propane-1,2-diol + NAD+ in the cytosol. Lacaldehyde reductase (S-propane-1,2-diol forming) (EC 1.1.1.77), encoded by WP_022836777.1.
- 2-Methylcitrate → Cis-2-Methylaconitate + H2O in the cytosol. 2-methylcitrate dehydratase (EC 4.2.1.79), no gene assigned.
- Cis-2-Methylaconitate + H2O ⇌ Methylisocitrate in the cytosol. 2-methylisocitrate dehydratase (EC 4.2.1.99), encoded by WP_022834797.1 or WP_022835062.1.
- Succinyl-CoA → (S)-Methylmalonyl-CoA in the cytosol. Methylmalonyl-CoA mutase, encoded by WP_022834920.1.
- H+ + (S)-Methylmalonyl-CoA → CO2 + Propanoyl-CoA in the cytosol. Methylmalonyl-CoA decarboxylase (EC 4.1.1.9), no gene assigned.
- (R)-Methylmalonyl-CoA ⇌ (S)-Methylmalonyl-CoA in the cytosol. Methylmalonyl-CoA epimerase (EC 5.1.99.1), encoded by WP_084696289.1.
- Succinyl-CoA → (R)-Methylmalonyl-CoA in the cytosol. Methylmalonyl-CoA mutase (EC 5.4.99.2), encoded by WP_022834920.1 or (WP_022834920.1 and WP_084696133.1).
- 2-Phosphoglycolate + H2O → Glycolate + Phosphate in the cytosol. Phosphoglycolate phosphatase (EC 3.1.3.18), encoded by WP_022834332.1 or WP_022835245.1 or WP_022835424.1.
- D-Mannose 1-phosphate ⇌ D-Mannose 6-phosphate in the cytosol. Phosphomannomutase (EC 5.4.2.8), encoded by WP_022835627.1 or WP_022836147.1.
- D-Mannose 6-phosphate ⇌ D-Fructose 6-phosphate in the cytosol. Mannose-6-phosphate isomerase (EC 5.3.1.8), encoded by WP_022836783.1.
- Alpha-D-Ribose 1-phosphate ⇌ Alpha-D-Ribose 5-phosphate in the cytosol. Phosphopentomutase (EC 5.4.2, 5.4.2.2, 5.4.2.7), encoded by WP_022834358.1 or WP_022835627.1 or WP_022836705.1.
- 2-Deoxy-D-ribose 1-phosphate ⇌ 2-Deoxy-D-ribose 5-phosphate in the cytosol. Phosphopentomutase 2 (deoxyribose) (EC 5.4.2.7), encoded by WP_022836705.1.
- 2-Deoxy-D-ribose 5-phosphate → Acetaldehyde + Glyceraldehyde 3-phosphate in the cytosol. Deoxyribose-phosphate aldolase (EC 4.1.2.4), encoded by WP_022835496.1.
- Acetaldehyde + H2O + NAD+ → Acetate + 2 H+ + NADH in the cytosol. Aldehyde dehydrogenase (acetaldehyde, NAD) (EC 1.2.1.5), encoded by WP_022834837.1 or WP_022835692.1 or WP_022836777.1.
- Acetaldehyde + H2O + NADP+ → Acetate + 2 H+ + NADPH in the cytosol. Aldehyde dehydrogenase (acetaldehyde, NADP) (EC 1.2.1.5), encoded by WP_022835692.1.
- H2O + Sucrose → D-Fructose + D-Glucose in the cytosol. Sucrose hydrolyzing enzyme (EC 3.2.1.48), encoded by WP_022835453.1.
- ATP + D-Fructose → ADP + D-Fructose 6-phosphate + H+ in the cytosol. Hexokinase (D-fructose:ATP) (EC 2.7.1.4), encoded by WP_084696313.1.
- D-Xylose ⇌ D-Xylulose in the cytosol. Xylose isomerase (EC 5.3.1.5), no gene assigned.
- ATP + D-Xylulose → ADP + H+ + D-Xylulose 5-phosphate in the cytosol. Xylulokinase (EC 2.7.1.17), no gene assigned.

Genes: WP_022836796.1, WP_028566971.1, WP_022835199.1, WP_022836239.1, WP_022834837.1, WP_022835692.1, WP_022836777.1, WP_022834732.1, WP_084696190.1, WP_028567192.1, WP_022835972.1, WP_022836485.1, WP_022835935.1, WP_022836351.1, WP_022835496.1, WP_084696220.1, WP_022836674.1, WP_022835524.1, WP_022836257.1, WP_022834800.1, WP_084696313.1, WP_022836516.1, WP_022834865.1, WP_022836783.1, WP_022834797.1, WP_022835062.1, WP_022835453.1, WP_084696289.1, WP_022834920.1, WP_084696133.1, WP_022835311.1, WP_040605730.1, WP_022836437.1, WP_022834332.1, WP_022835245.1, WP_022835424.1, WP_022834612.1, WP_022835161.1, WP_022835627.1, WP_022836147.1, WP_022834358.1, WP_022836705.1, WP_022835405.1, WP_022836648.1, WP_022836649.1, WP_040605872.1, WP_022834791.1, WP_022835717.1, WP_051141234.1

Subsystem: Alternate Carbon Metabolism